Gut microbiome atlas model msp_0472: Porphyrin and chlorophyll metabolism
Organism: unclassified Clostridiales Family XIII. Incertae Sedis (metagenomic species pangenome msp_0472)
20 reactions.
The model file names no subsystems; reactions are grouped by the subsystem or pathway that their identifiers have in BiGG, VMH, KEGG or MetaCyc, so a group may be only a fragment of its pathway.

reaction | equation | compartment | EC | gene rule | PMID
rxn00029: 5-Aminolevulinate hydro-lyase(adding 5-aminolevulinate and | 2 5-Aminolevulinate => 2 H2O + H+ + Porphobilinogen | cytosol | 4.2.1.24 | - | -
rxn00060: Porphobilinogen ammonia-lyase (polymerizing) | H2O + 4 Porphobilinogen => 4 NH3 + Hydroxymethylbilane | cytosol | 2.5.1.61, 4.3.1.8 | - | -
rxn02264: Hydroxymethylbilane hydro-lyase(cyclizing) | Hydroxymethylbilane <=> H2O + UroporphyrinogenIII | cytosol | 4.2.1.75 | - | -
rxn00224: Protoporphyrin ferro-lyase | Protoporphyrin + Fe2+ => Heme + 2 H+ | cytosol | 4.99.1.1 | - | -
rxn01629: (S)-4-Amino-5-oxopentanoate 4,5-aminomutase | 5-Aminolevulinate <=> L-Glutamate1-semialdehyde | cytosol | 5.4.3.8 | - | -
rxn06591: L-glutamate-semialdehyde: NADP+ | NADPH + H+ + L-Glutamyl-tRNA-Glu <=> NADP + L-Glutamate1-semialdehyde + tRNA-Glu | cytosol | 1.2.1.70 | - | -
rxn06937: L-Glutamate:tRNA(Glu) ligase (AMP-forming) | ATP + L-Glutamate + H+ + tRNA-Glu => PPi + AMP + L-Glutamyl-tRNA-Glu | cytosol | 6.1.1.17, 6.1.1.24 | - | -
rxn02775: S-Adenosyl-L-methionine:precorrin-4 C20-methyltransferase | S-Adenosyl-L-methionine + H+ + Precorrin 2 <=> S-Adenosyl-homocysteine + Precorrin 3A | cytosol | 2.1.1.130 | - | -
rxn03513: S-Adenosyl-L-methionine:precorrin-3B C17-methyltransferase | S-Adenosyl-L-methionine + Precorrin 3B <=> S-Adenosyl-homocysteine + 2 H+ + Precorrin 4 | cytosol | 2.1.1.131 | - | -
rxn04047: precorrin-3B C17-methyltransferase | S-Adenosyl-L-methionine + Cobalt-precorrin 3 <=> S-Adenosyl-homocysteine + H+ + Cobalt-precorrin 4 | cytosol | 2.1.1.131 | - | -
rxn14270: S-adenosyl-L-methionine:cobalt-factor-II C20-methyltransferase | S-Adenosyl-L-methionine + Cobalt-precorrin 2 <=> S-Adenosyl-homocysteine + Cobalt-factor III | cytosol | 2.1.1.151 | - | -
rxn02897: Nicotinate-nucleotide:dimethylbenzimidazole | Nicotinate ribonucleotide + Dimethylbenzimidazole <=> H+ + Niacin + alpha-Ribazole 5'-phosphate | cytosol | 2.4.2.21 | - | -
rxn03150: alpha-ribazole 5-phosphate phosphatase | H2O + alpha-Ribazole 5'-phosphate => Phosphate + H+ + alpha-Ribazole | cytosol | 3.1.3.73 | - | -
rxn03538: Adenosylcobalamin 5'-phosphate synthase | alpha-Ribazole + Adenosylcobinamide-GDP <=> GMP + Calomide | cytosol | 2.7.8.26 | - | -
rxn03536: Adenosyl cobinamide kinase | ADP + H+ + Adenosyl cobinamide phosphate => ATP + Adenosyl cobinamide | cytosol | 2.7.1.156 | - | -
rxn03537: Adenosyl cobinamide phosphate guanyltransferase | GTP + H+ + Adenosyl cobinamide phosphate <=> PPi + Adenosylcobinamide-GDP | cytosol | 2.7.7.62 | - | -
rxn04413 | GDP + H+ + Adenosyl cobinamide phosphate => GTP + Adenosyl cobinamide | cytosol | 2.7.1.156 | - | -
rxn04704: coproporphyrinogen-III:S-adenosyl-L-methionine | 2 S-Adenosyl-L-methionine + CoproporphyrinogenIII <=> 2 CO2 + 2 L-Methionine + ProtoporphyrinogenIX + 2 5'-Deoxyadenosine | cytosol | 1.3.99.22 | - | -
rxn06887 | 2 H2O + 2 ATP + 2 L-Glutamine + Hydrogenobyrinate <=> 2 ADP + 2 Phosphate + 2 L-Glutamate + 2 H+ + Hydrogenobyrinate diamide | cytosol | 6.3.5.9 | - | -
rxn06979 | 2 H2O + 2 ATP + 2 L-Glutamine + Cobyrinate <=> 2 ADP + 2 Phosphate + 2 L-Glutamate + 2 H+ + Cob(II)yrinate diamide | cytosol | 6.3.1.- | - | -